# Glycolysis / Gluconeogenesis - Actinomyces naeslundii
KEGG pathway ane00010
Organism: Actinomyces naeslundii (Prokaryotes > Bacteria > Actinomycetota > Actinomyces)
The steps and any description are KEGG's general ones. This genome's genes are matched to them by orthology.
Class: Metabolism > Carbohydrate metabolism

[Glycolysis (Embden-Meyerhof pathway), glucose => pyruvate (module M00001, complete in this genome)]
1. alpha-D-Glucose => alpha-D-Glucose 6-phosphate. ATP + alpha-D-Glucose <=> ADP + alpha-D-Glucose 6-phosphate (R01786, EC 2.7.1.2). Catalysed by glucokinase: ATCC27039_04970, ATCC27039_24060. Alternatively: Polyphosphate + alpha-D-Glucose <=> Polyphosphate + alpha-D-Glucose 6-phosphate (R02189, EC 2.7.1.63). Catalysed by polyphosphate glucokinase: ATCC27039_02020, ppgK (ATCC27039_26360).
2. alpha-D-Glucose 6-phosphate <=> D-Fructose 6-phosphate (R13199, EC 5.3.1.9). Catalysed by glucose-6-phosphate isomerase: gpi (ATCC27039_09100).
3. D-Fructose 6-phosphate => D-Fructose 1,6-bisphosphate. ATP + D-Fructose 6-phosphate <=> ADP + D-Fructose 1,6-bisphosphate (R00756, EC 2.7.1.11). Catalysed by 6-phosphofructokinase 1: ATCC27039_15000; ATP-dependent phosphofructokinase / diphosphate-dependent phosphofructokinase: pfkA (ATCC27039_09400).
4. D-Fructose 1,6-bisphosphate <=> Glycerone phosphate + D-Glyceraldehyde 3-phosphate (R01068, EC 4.1.2.13). Catalysed by fructose-bisphosphate aldolase, class II: fba (ATCC27039_19160).
5. Glycerone phosphate <=> D-Glyceraldehyde 3-phosphate. D-Glyceraldehyde 3-phosphate <=> Glycerone phosphate (R01015, EC 5.3.1.1). Catalysed by triosephosphate isomerase (TIM): tpiA (ATCC27039_08980).
6. D-Glyceraldehyde 3-phosphate <=> 3-Phospho-D-glyceroyl phosphate. D-Glyceraldehyde 3-phosphate + Orthophosphate + NAD+ <=> 3-Phospho-D-glyceroyl phosphate + NADH + H+ (R01061, EC 1.2.1.12). Catalysed by glyceraldehyde 3-phosphate dehydrogenase (phosphorylating): gapA (ATCC27039_05920), ATCC27039_08960.
7. 3-Phospho-D-glyceroyl phosphate <=> 3-Phospho-D-glycerate. ATP + 3-Phospho-D-glycerate <=> ADP + 3-Phospho-D-glyceroyl phosphate (R01512, EC 2.7.2.3). Catalysed by phosphoglycerate kinase: pgk (ATCC27039_08970).
8. 3-Phospho-D-glycerate <=> 2-Phospho-D-glycerate. 2-Phospho-D-glycerate <=> 3-Phospho-D-glycerate (R01518, EC 5.4.2.11). Catalysed by 2,3-bisphosphoglycerate-dependent phosphoglycerate mutase: gpmA (ATCC27039_19750).
9. 2-Phospho-D-glycerate <=> Phosphoenolpyruvate. 2-Phospho-D-glycerate <=> Phosphoenolpyruvate + H2O (R00658, EC 4.2.1.11). Catalysed by enolase 1/2/3: eno (ATCC27039_26910).
10. Phosphoenolpyruvate => Pyruvate. ATP + Pyruvate <=> ADP + Phosphoenolpyruvate (R00200, EC 2.7.1.40). Catalysed by pyruvate kinase: ATCC27039_08650.

[Pyruvate oxidation, pyruvate => acetyl-CoA (module M00307, complete in this genome)]
1. Pyruvate + Thiamin diphosphate => 2-(alpha-Hydroxyethyl)thiamine diphosphate. Pyruvate + Thiamin diphosphate <=> 2-(alpha-Hydroxyethyl)thiamine diphosphate + CO2 (R00014, EC 1.2.4.1). Catalysed by pyruvate dehydrogenase E1 component: aceE (ATCC27039_11010).
2. 2-(alpha-Hydroxyethyl)thiamine diphosphate + Enzyme N6-(lipoyl)lysine <=> [Dihydrolipoyllysine-residue acetyltransferase] S-acetyldihydrolipoyllysine + Thiamin diphosphate (R03270, EC 1.2.4.1). Catalysed by pyruvate dehydrogenase E1 component: aceE.
3. [Dihydrolipoyllysine-residue acetyltransferase] S-acetyldihydrolipoyllysine <=> Acetyl-CoA + Enzyme N6-(dihydrolipoyl)lysine. Acetyl-CoA + Enzyme N6-(dihydrolipoyl)lysine <=> CoA + [Dihydrolipoyllysine-residue acetyltransferase] S-acetyldihydrolipoyllysine (R02569, EC 2.3.1.12). Catalysed by pyruvate dehydrogenase E2 component (dihydrolipoyllysine-residue acetyltransferase): ATCC27039_10710.
* Alternative to steps 1-3: Pyruvate => Acetyl-CoA. Pyruvate + CoA + NAD+ <=> Acetyl-CoA + CO2 + NADH + H+ (R00209, EC 1.2.1.104). Catalysed by pyruvate dehydrogenase E1 component: aceE; dihydrolipoyl dehydrogenase: pdhD (ATCC27039_10700); pyruvate dehydrogenase E2 component (dihydrolipoyllysine-residue acetyltransferase): ATCC27039_10710.
4. Enzyme N6-(dihydrolipoyl)lysine <=> Enzyme N6-(lipoyl)lysine. Enzyme N6-(dihydrolipoyl)lysine + NAD+ <=> Enzyme N6-(lipoyl)lysine + NADH + H+ (R07618, EC 1.8.1.4). Catalysed by dihydrolipoyl dehydrogenase: pdhD.

[Gluconeogenesis, oxaloacetate => fructose-6P (module M00003, partly present)]
1. Oxaloacetate => Phosphoenolpyruvate. GTP + Oxaloacetate <=> GDP + Phosphoenolpyruvate + CO2 (R00431, EC 4.1.1.32). Catalysed by phosphoenolpyruvate carboxykinase (GTP): pckG (ATCC27039_19030). Alternatively: ITP + Oxaloacetate <=> IDP + Phosphoenolpyruvate + CO2 (R00726, EC 4.1.1.32). Catalysed by phosphoenolpyruvate carboxykinase (GTP): pckG.
2. Phosphoenolpyruvate <=> 2-Phospho-D-glycerate. Reaction R00658 (eno), as in step 9 of module M00001.
3. 2-Phospho-D-glycerate <=> 3-Phospho-D-glycerate. Reaction R01518 (gpmA), as in step 8 of module M00001.
4. 3-Phospho-D-glycerate <=> 3-Phospho-D-glyceroyl phosphate. Reaction R01512 (pgk), as in step 7 of module M00001.
5. 3-Phospho-D-glyceroyl phosphate <=> D-Glyceraldehyde 3-phosphate. Reaction R01061 (gapA, ATCC27039_08960), as in step 6 of module M00001.
6. D-Glyceraldehyde 3-phosphate <=> Glycerone phosphate. Reaction R01015 (tpiA), as in step 5 of module M00001.
7. Glycerone phosphate + D-Glyceraldehyde 3-phosphate <=> D-Fructose 1,6-bisphosphate. Reaction R01068 (fba), as in step 4 of module M00001.
8. D-Fructose 1,6-bisphosphate => D-Fructose 6-phosphate. Reaction R00762. No gene is listed for this step.

[Further reactions]
* alpha-D-Glucose <=> beta-D-Glucose (R01602, EC 5.1.3.3). Catalysed by aldose 1-epimerase: yihR (ATCC27039_02680).
* beta-D-Glucose => beta-D-Glucose 6-phosphate. ATP + beta-D-Glucose <=> ADP + beta-D-Glucose 6-phosphate (R01600, EC 2.7.1.2). Catalysed by glucokinase: ATCC27039_04970, ATCC27039_24060.
* beta-D-Glucose => beta-D-Glucose 6-phosphate. Polyphosphate + beta-D-Glucose <=> Polyphosphate + beta-D-Glucose 6-phosphate (R02187, EC 2.7.1.63). Catalysed by polyphosphate glucokinase: ATCC27039_02020, ppgK.
* alpha-D-Glucose 6-phosphate <=> beta-D-Glucose 6-phosphate (R02739, EC 5.1.3.15, 5.3.1.9). Catalysed by glucose-6-phosphate 1-epimerase: ATCC27039_08330; glucose-6-phosphate isomerase: gpi.
* alpha-D-Glucose 6-phosphate <=> beta-D-Fructose 6-phosphate (R02740, EC 5.3.1.9). Catalysed by glucose-6-phosphate isomerase: gpi.
* D-Fructose 6-phosphate <=> D-Fructose 1,6-bisphosphate. Diphosphate + D-Fructose 6-phosphate <=> Orthophosphate + D-Fructose 1,6-bisphosphate (R00764, EC 2.7.1.90). Catalysed by diphosphate-dependent phosphofructokinase: pfp (ATCC27039_07800); ATP-dependent phosphofructokinase / diphosphate-dependent phosphofructokinase: pfkA.
* Pyruvate <=> Phosphoenolpyruvate. ATP + Pyruvate + Orthophosphate <=> AMP + Phosphoenolpyruvate + Diphosphate (R00206, EC 2.7.9.1). Catalysed by pyruvate, orthophosphate dikinase: ATCC27039_00400.
* Acetate => Acetyl-CoA. ATP + Acetate + CoA <=> AMP + Diphosphate + Acetyl-CoA (R00235, EC 6.2.1.1). Catalysed by acetyl-CoA synthetase: ATCC27039_18400.
* (S)-Lactate <=> Pyruvate. (S)-Lactate + NAD+ <=> Pyruvate + NADH + H+ (R00703, EC 1.1.1.27). Catalysed by L-lactate dehydrogenase: ldh (ATCC27039_06040).
* D-Glucose 1-phosphate <=> alpha-D-Glucose 6-phosphate (R00959, EC 5.4.2.2). Catalysed by phosphoglucomutase: ATCC27039_22110.
* D-Glucose => alpha-D-Glucose 6-phosphate. Protein N(pi)-phospho-L-histidine + D-Glucose <=> Protein histidine + alpha-D-Glucose 6-phosphate (R02738, EC 2.7.1.199). Catalysed by sugar PTS system EIIA component: nagE (ATCC27039_14070).
* Salicin => Salicin 6-phosphate. Protein N(pi)-phospho-L-histidine + Salicin <=> Protein histidine + Salicin 6-phosphate (R04394, EC 2.7.1.-). Catalysed by sugar PTS system EIIA component: nagE.
* Salicin 6-phosphate => beta-D-Glucose 6-phosphate. Salicin 6-phosphate + H2O <=> Salicyl alcohol + beta-D-Glucose 6-phosphate (R05134, EC 3.2.1.86). Catalysed by 6-phospho-beta-glucosidase: bglA (ATCC27039_08910).
* Arbutin => Arbutin 6-phosphate. Protein N(pi)-phospho-L-histidine + Arbutin <=> Protein histidine + Arbutin 6-phosphate (R05132, EC 2.7.1.-). Catalysed by sugar PTS system EIIA component: nagE.
* Arbutin 6-phosphate => beta-D-Glucose 6-phosphate. Arbutin 6-phosphate + H2O <=> Hydroquinone + beta-D-Glucose 6-phosphate (R05133, EC 3.2.1.86). Catalysed by 6-phospho-beta-glucosidase: bglA.

[Modules complete in this genome]
* Glycolysis, core module involving three-carbon compounds (M00002)
* Glycolysis (Embden-Meyerhof pathway), glucose => pyruvate (M00001)
* Pyruvate oxidation, pyruvate => acetyl-CoA (M00307)
